Glycine, serine, alanine, and threonine metabolism in Legionella drancourtii LLAP12
Subsystem of EMBL GEMs Legionella drancourtii LLAP12, a genome-scale metabolic model of Legionella drancourtii LLAP12. It holds 3 reactions and 3 genes.
The model file names no subsystems; reactions are grouped by the subsystem or pathway that their identifiers have in BiGG, VMH, KEGG or MetaCyc, so a group may be only a fragment of its pathway.

reaction | equation | compartment | EC | gene rule | PMID
Glycine C acetyltransferase  irreversible | L-2-Amino-3-oxobutanoate + CoA -> Acetyl-CoA + Glycine | cytosol | 2.3.1.37 | WP_006870851.1 | -
L-allo-Threonine Aldolase | L-Allo-threonine -> Acetaldehyde + Glycine | cytosol | 4.1.2.5 | WP_006870540.1 or WP_006870880.1 | -
Threonine aldolase | L-Threonine -> Acetaldehyde + Glycine | cytosol | 4.1.2.5 | WP_006870540.1 or WP_006870880.1 | -